Two-component system - Paenibacillus dendritiformis
KEGG pathway pdy02020
Organism: Paenibacillus dendritiformis (Prokaryotes > Bacteria > Bacilli > Paenibacillus)
Projected from a reference pathway through KEGG orthologs, so not all of it need apply to this organism.
Only part of this genome's gene assignments is listed here.
Class: Environmental Information Processing > Signal transduction

Two-component signal transduction systems enable bacteria to sense, respond, and adapt to changes in their environment or in their intracellular state. Each two-component system consists of a sensor protein-histidine kinase (HK) and a response regulator (RR). In the prototypical two-component pathway, the sensor HK phosphorylates its own conserved His residue in response to a signal(s) in the environment. Subsequently, the phosphoryl group of HK is transferred onto a specific Asp residue on the RR. The activated RR can then effect changes in cellular physiology, often by regulating gene expression. Two-component pathways thus often enable cells to sense and respond to stimuli by inducing changes in transcription.

## Interactions and regulation (reference wiring, genes placed by orthology)
* Key: -> activation, -| inhibition, => induced expression, =| repressed expression, --- binding, -+- dissociation, ..> indirect effect, -/- lost interaction, ... state change.
* Orthophosphate is linked to QJQ58_00745 [phoR] (relation type not given)
* QJQ58_24865 [degS] -> QJQ58_24870 [degU] (phosphorylation)
* Potassium cation -> QJQ58_08430 [kdpD]
* QJQ58_08430 [kdpD] -> QJQ58_24360 [kdpE] (phosphorylation)
* QJQ58_24360 [kdpE] => kdpA; kdpB; kdpC
* Bacitracin/Ramoplanin A2/Vancomycin is linked to QJQ58_16265 [liaS]/QJQ58_30110 [liaS] (relation type not given)
* Oxygen is linked to QJQ58_04000 [resE] (relation type not given)
* walK -> yycF (phosphorylation)
* Nitrogen is linked to QJQ58_21925 [glnL] (relation type not given)
* the complex of QJQ58_11355 [cheA] + QJQ58_27265 [mcp]/QJQ58_28265 [mcp] -> QJQ58_11360 [cheB] (phosphorylation)
* QJQ58_11360 [cheB] -| QJQ58_27265 [mcp]/QJQ58_28265 [mcp] (demethylation)
* QJQ58_04195 [cheR]/QJQ58_16600 [cheR] -> QJQ58_27265 [mcp]/QJQ58_28265 [mcp] (methylation)
* QJQ58_19115 [nisK] -> QJQ58_19120 [nisR] (phosphorylation)
* QJQ58_19120 [nisR] => QJQ58_19115 [nisK]; QJQ58_19120 [nisR]
* QJQ58_02815 [kinB] -> QJQ58_21965 [spo0F] (phosphorylation)
* QJQ58_10025 [kinA] -> QJQ58_21965 [spo0F] (phosphorylation)
* (S)-Malate is linked to dcuS (relation type not given)
* QJQ58_07825 [agrC] -> QJQ58_07820 [agrA] (phosphorylation)
* L-Glutamine is linked to QJQ58_26855 [glnK] (relation type not given)

## Genes
* QJQ58_05675: NAD-dependent malic enzyme [K00027; EC 1.1.1.38]
* QJQ58_13850: NAD-dependent malic enzyme [K00027; EC 1.1.1.38]
* QJQ58_20520: cytochrome ubiquinol oxidase subunit I [K00425; EC 7.1.1.7]
* QJQ58_23635: cytochrome ubiquinol oxidase subunit I [K00425; EC 7.1.1.7]
* QJQ58_26885: cytochrome ubiquinol oxidase subunit I [K00425; EC 7.1.1.7]
* cydB (QJQ58_20525): cytochrome d ubiquinol oxidase subunit II [K00426; EC 7.1.1.7]
* cydB (QJQ58_23640): cytochrome d ubiquinol oxidase subunit II [K00426; EC 7.1.1.7]
* QJQ58_26880: cytochrome d ubiquinol oxidase subunit II [K00426; EC 7.1.1.7]
* QJQ58_04195: protein-glutamate O-methyltransferase CheR [K00575; EC 2.1.1.80]
* QJQ58_16600: protein-glutamate O-methyltransferase CheR [K00575; EC 2.1.1.80]
* QJQ58_08180: acetyl-CoA C-acetyltransferase [K00626; EC 2.3.1.9]
* QJQ58_15995: acetyl-CoA C-acetyltransferase [K00626; EC 2.3.1.9]
* QJQ58_05570: alkaline phosphatase [K01077; EC 3.1.3.1]
* QJQ58_11870: alkaline phosphatase [K01077; EC 3.1.3.1]
* glsA (QJQ58_10905): glutaminase A [K01425; EC 3.5.1.2]
* kdpA (QJQ58_08445): potassium-transporting ATPase potassium-binding subunit [K01546]
* kdpB (QJQ58_08440): potassium-transporting ATPase subunit KdpB [K01547; EC 7.2.2.6]
* kdpC (QJQ58_08435): potassium-transporting ATPase KdpC subunit [K01548]
* wecB (QJQ58_24635): UDP-N-acetylglucosamine 2-epimerase (non-hydrolyzing) [K01791; EC 5.1.3.14]
* glnA (QJQ58_04785): type I glutamate--ammonia ligase [K01915; EC 6.3.1.2]
* glnA (QJQ58_30160): type I glutamate--ammonia ligase [K01915; EC 6.3.1.2]
* QJQ58_00825: PstS family phosphate ABC transporter substrate-binding protein [K02040]
* QJQ58_05640: COX15\/CtaA family protein [K02259; EC 1.17.99.9]
* QJQ58_15925: COX15\/CtaA family protein [K02259; EC 1.17.99.9]
* QJQ58_04945: ATPase, T2SS\/T4P\/T4SS family [K02283; EC 7.4.2.8]
* QJQ58_27955: CpaF family protein [K02283; EC 7.4.2.8]
* dnaA (QJQ58_22730): chromosomal replication initiator protein [K02313]
* flgM (QJQ58_24900): negative regulator of flagellin synthesis FlgM [K02398]
* QJQ58_21965: response regulator [K02490]
* QJQ58_10025: PAS domain S-box protein [K02491; EC 2.7.13.3]
* motA (QJQ58_22215): flagellar motor stator protein MotA [K02556]
* QJQ58_25170: flagellar motor protein [K02556]
* QJQ58_27265: methyl-accepting chemotaxis protein [K03406]
* QJQ58_28265: methyl-accepting chemotaxis protein [K03406]
* QJQ58_11355: chemotaxis protein CheA [K03407; EC 2.7.13.3]
* QJQ58_11360: chemotaxis response regulator protein-glutamate methylesterase [K03412; EC 3.1.1.61, 3.5.1.44]
* csrA (QJQ58_24930): carbon storage regulator [K03563]
* QJQ58_06830: M15 family metallopeptidase [K07260; EC 3.4.17.14]
* QJQ58_20415: M15 family metallopeptidase [K07260; EC 3.4.17.14]
* QJQ58_00745: ATP-binding protein [K07636; EC 2.7.13.3]
* QJQ58_08430: histidine kinase [K07646; EC 2.7.13.3]
* QJQ58_04000: ATP-binding protein [K07651; EC 2.7.13.3]
* walK (QJQ58_22910): cell wall metabolism sensor histidine kinase WalK [K07652; EC 2.7.13.3]
* QJQ58_24360: response regulator transcription factor [K07667]
* yycF (QJQ58_22905): two-component system, OmpR family, response regulator VicR [K07668]
* QJQ58_17575: ATP-binding protein [K07680; EC 2.7.13.3]
* QJQ58_24870: response regulator transcription factor [K07692]
* QJQ58_02815: HAMP domain-containing sensor histidine kinase [K07697; EC 2.7.13.3]
* spo0A (QJQ58_03700): sporulation transcription factor Spo0A [K07699]
* QJQ58_22005: sensor histidine kinase [K07704; EC 2.7.13.3]
* QJQ58_07825: GHKL domain-containing protein [K07706; EC 2.7.13.3]
* QJQ58_07820: LytTR family DNA-binding domain-containing protein [K07707]
* QJQ58_21925: ATP-binding protein [K07708; EC 2.7.13.3]
* QJQ58_26855: ATP-binding protein [K07717; EC 2.7.13.3]
* QJQ58_00155: sensor histidine kinase [K07718; EC 2.7.13.3]
* QJQ58_03020: histidine kinase [K07718; EC 2.7.13.3]
* QJQ58_03250: sensor histidine kinase [K07718; EC 2.7.13.3]
* QJQ58_09300: histidine kinase [K07718; EC 2.7.13.3]
* QJQ58_12040: sensor histidine kinase [K07718; EC 2.7.13.3]
* QJQ58_13450: sensor histidine kinase [K07718; EC 2.7.13.3]
* QJQ58_15350: sensor histidine kinase [K07718; EC 2.7.13.3]
* QJQ58_17070: histidine kinase [K07718; EC 2.7.13.3]
* QJQ58_18120: sensor histidine kinase [K07718; EC 2.7.13.3]
* QJQ58_18710: histidine kinase [K07718; EC 2.7.13.3]
* QJQ58_20855: sensor histidine kinase [K07718; EC 2.7.13.3]
* QJQ58_24445: sensor histidine kinase [K07718; EC 2.7.13.3]
* QJQ58_24865: sensor histidine kinase [K07777; EC 2.7.13.3]
* QJQ58_23080: sensor histidine kinase [K07778; EC 2.7.13.3]
* QJQ58_27855: sensor histidine kinase [K07778; EC 2.7.13.3]
* QJQ58_25395: ABC transporter permease [K09813]
* QJQ58_25400: ABC transporter ATP-binding protein [K09814; EC 7.6.2.-]
* QJQ58_27850: fatty acid desaturase [K10255; EC 1.14.19.23, 1.14.19.45]
* QJQ58_00565: Crp/Fnr family transcriptional regulator [K10914]
* QJQ58_14825: Crp/Fnr family transcriptional regulator [K10914]
* QJQ58_26815: MFS transporter [K11382]
* dcuS (QJQ58_10020): DcuS\/MalK family sensor histidine kinase [K11614; EC 2.7.13.3]
* QJQ58_16265: sensor histidine kinase [K11617; EC 2.7.13.3]
* QJQ58_30110: sensor histidine kinase [K11617; EC 2.7.13.3]
* QJQ58_16285: PspA/IM30 family protein [K11620]
* liaF (QJQ58_16270): lia operon protein LiaF [K11622]
* QJQ58_10095: sensor histidine kinase [K11633; EC 2.7.13.3]
* QJQ58_02825: ABC transporter ATP-binding protein [K11635]
* QJQ58_10090: ABC transporter ATP-binding protein [K11635]
* QJQ58_02830: ABC transporter permease [K11636]
* QJQ58_10085: ABC transporter permease [K11636]
* QJQ58_06730: flippase-like domain-containing protein [K14205; EC 2.3.2.3]
* QJQ58_05955: HAMP domain-containing sensor histidine kinase [K18345; EC 2.7.13.3]
* QJQ58_26075: HAMP domain-containing sensor histidine kinase [K18345; EC 2.7.13.3]
* vanG (QJQ58_09795): D-alanine--D-serine ligase VanG [K18856; EC 6.3.2.35]
* QJQ58_09790: D-alanyl-D-alanine carboxypeptidase family protein [K18866; EC 3.4.13.22, 3.4.17.14]
* QJQ58_17995: HAMP domain-containing sensor histidine kinase [K18940; EC 2.7.13.3]
* QJQ58_19115: HAMP domain-containing sensor histidine kinase [K20487; EC 2.7.13.3]
* QJQ58_19120: response regulator transcription factor [K20488]
* QJQ58_04985: low molecular weight protein-tyrosine-phosphatase [K25307; EC 3.1.3.48]
